Pyridoxal 5'-phosphate salvage in Streptomyces qinglanensis

Class: Cofactor metabolism. Proteins placed by automatic annotation (unreviewed entries).

Sub-pathway: pyridoxal 5'-phosphate from pyridoxine 5'-phosphate
Step 1 of 1: pyridoxal 5'-phosphate synthase (EC 1.4.3.5). Genes: pdxH (SAMN05421870_11485, A0A1H9W013)
  pyridoxine 5'-phosphate + O2 = pyridoxal 5'-phosphate + H2O2 [RHEA:15149]
  pyridoxamine 5'-phosphate + O2 + H2O = pyridoxal 5'-phosphate + H2O2 + NH4(+) [RHEA:15817]
